One subsystem of AGORA2 Campylobacter curvus DSM 6644, a genome-scale metabolic model of Campylobacter curvus DSM 6644, version 2.01: 15 reactions and 20 genes.

- 3,4-Dihydroxypyridine + O-Acetyl-L-serine ⇌ 3-(3,4-Dihydroxypyridin-1-yl)-L-alanine + Acetate + 2 H+ in the cytosol. O3-Acetyl-L-serine acetate-lyase (adding 3,4-dihydroxypyridin-1-yl), encoded by neuB or C514_RS0100725.
- O-Acetyl-L-serine + Pyrazole ⇌ Acetate + beta-Pyrazol-1-ylalanine + H+ in the cytosol. O3-acetyl-L-serine:pyrazole 1-(2-amino-2-carboxyethyl)transferase, encoded by kdsA.
- L-aspartate + ATP → 4-Phospho-L-aspartate + ADP in the cytosol. aspartate kinase, irreversible, encoded by 1121268.3.1033.peg.
- L-Aspartate 4-semialdehyde + NADP+ + phosphate ⇌ 4-Phospho-L-aspartate + H+ + NADPH in the cytosol. aspartate-semialdehyde dehydrogenase (EC 1.2.1.11), encoded by 1121268.3.366_2.peg.
- Choline + NAD+ → betaine aldehyde + H+ + NADH in the cytosol. choline dehydrogenase (EC 1.1.1.-, 1.1.1.1), encoded by CCVT_RS08300 or C514_RS0103895 or CCVT_RS05940.
- S-Aminomethyldihydrolipoylprotein + 5,6,7,8-Tetrahydrofolate → Dihydrolipolprotein + 5,10-Methylenetetrahydrofolate + Ammonium in the cytosol. glycine cleavage complex (EC 2.1.2.10), encoded by purN or C514_RS0109015.
- L-serine + 5,6,7,8-Tetrahydrofolate ⇌ Glycine + H2O + 5,10-Methylenetetrahydrofolate in the cytosol. Glycine Hydroxymethyltransferase, Reversible (EC 2.1.2.1), encoded by 1121268.3.1263.peg.
- L-homoserine + NAD+ ⇌ L-Aspartate 4-semialdehyde + H+ + NADH in the cytosol. homoserine dehydrogenase (NADH) (EC 1.1.1.3), encoded by 1121268.3.1889.peg.
- L-homoserine + NADP+ ⇌ L-Aspartate 4-semialdehyde + H+ + NADPH in the cytosol. homoserine dehydrogenase (NADPH) (EC 1.1.1.3), encoded by 1121268.3.1889.peg.
- ATP + L-homoserine → ADP + H+ + O-phosphonato-L-homoserine(2-) in the cytosol. homoserine kinase (EC 2.7.1.39), encoded by 1121268.3.323_6.peg.
- H2O + O-phosphonato-L-homoserine(2-) → phosphate + L-threonine in the cytosol. Threonine Synthase (EC 4.2.3.1), encoded by 1121268.3.893.peg or 1121268.3.992.peg.
- L-threonine → 2-Oxobutanoate + Ammonium in the cytosol. L-Threonine Deaminase (EC 4.3.1.19), encoded by 1121268.3.17_1.peg.
- 3-Phospho-D-glycerate + NAD+ ⇌ 3-phosphonatooxypyruvate(3-) + H+ + NADH in the cytosol. 3-Phospho-D-glycerateNAD+ 2-oxidoreductase (EC 1.1.1.95), encoded by 1121268.3.1194.peg or 1121268.3.1850.peg.
- 3-phosphonatooxypyruvate(3-) + L-glutamate → 2-Oxoglutarate + O-Phospho-L-serine in the cytosol. Phosphoserine Transaminase (EC 2.6.1.52), encoded by 1121268.3.254_2.peg.
- H2O + O-Phospho-L-serine → phosphate + L-serine in the cytosol. Phosphoserine Phosphatase (L-Serine) (EC 3.1.3.3), encoded by 1121268.3.237_4.peg.

Genes: neuB, C514_RS0100725, kdsA, 1121268.3.366_2.peg, 1121268.3.1033.peg, CCVT_RS08300, C514_RS0103895, CCVT_RS05940, purN, C514_RS0109015, 1121268.3.1263.peg, 1121268.3.1889.peg, 1121268.3.323_6.peg, 1121268.3.1194.peg, 1121268.3.1850.peg, 1121268.3.254_2.peg, 1121268.3.237_4.peg, 1121268.3.17_1.peg, 1121268.3.893.peg, 1121268.3.992.peg

Subsystem: Glycine, serine, alanine, and threonine metabolism